Protein translocation > chloroplast > thylakoid membrane SRP insertion system > SRP43-SRP54 transit complex
Beta vulgaris subsp. vulgaris, MapMan bin assignment (MapMan store resource 534)

Identifier: 23.1.7.3
Parent bin: Protein translocation > chloroplast > thylakoid membrane SRP insertion system
Child terms with annotated genes: Protein translocation > chloroplast > thylakoid membrane SRP insertion system > SRP43-SRP54 transit complex > component cpSRP43 (1); Protein translocation > chloroplast > thylakoid membrane SRP insertion system > SRP43-SRP54 transit complex > component cpSRP54 (1)

Protein translocation > chloroplast > thylakoid membrane SRP insertion system > SRP43-SRP54 transit complex > component cpSRP43 (1):
- bv2_043100_ehwi

Protein translocation > chloroplast > thylakoid membrane SRP insertion system > SRP43-SRP54 transit complex > component cpSRP54 (1):
bv7_159310_gkry
